Organism: Cenchrus purpureus
Source: MapMan bin assignment (PLAZA 5.0)

Receptor protein (2):
GWHGAORA026643, GWHGAORA054972

Transducer (4):
GWHGAORA053561 GWHGAORA053582 GWHGAORA017302 GWHGAORA053583

Modulator (8):
GWHGAORA025569, GWHGAORA005380, GWHGAORA005410, GWHGAORA061618, GWHGAORA043157, GWHGAORA011242, GWHGAORA042853, GWHGAORA023052

Transducer (3):
GWHGAORA057698, GWHGAORA028861, GWHGAORA033707

MapMan bin: Phytohormone action > strigolactone > perception and signal transduction
Identifier: 11.9.2
Parent bin: Phytohormone action > strigolactone
Child terms with annotated genes: Phytohormone action > strigolactone > perception and signal transduction > receptor protein (D14) (2); Phytohormone action > strigolactone > perception and signal transduction > signal transducer (MAX2) (4); Phytohormone action > strigolactone > perception and signal transduction > signal modulator (SMXL) (8); Phytohormone action > strigolactone > perception and signal transduction > signal transducer (KUF1) (3)
